LPS core biosynthesis in Plantimonas leprariae

Class: Bacterial outer membrane biogenesis. Proteins placed by automatic annotation (unreviewed entries).

Member: lipid IVA 3-deoxy-D-manno-octulosonic acid transferase (EC 2.4.99.12). Genes: F6X38_00420 (A0A7V7PST2)
  lipid IVA (E. coli) + CMP-3-deoxy-beta-D-manno-octulosonate = alpha-Kdo-(2->6)-lipid IVA (E. coli) + CMP + H(+) [RHEA:28066]
